Organism: Mus musculus (translated from human by orthology)
Evidence: text mining, prediction, high-throughput screens or automatic expansion of pathway diagrams; not curated as such by hand

Text-mined or predicted regulation:
1. Cdk1 (Cyclin-dependent kinase 1) acts on [this gene product] [NetworKIN; PMID 17570479]
2. Mapk14 (Mitogen-activated protein kinase 14) acts on [this gene product] [NetworKIN; PMID 17570479]
3. Jun (Transcription factor Jun) induces transcription of [this gene product] [ExTRI; PMID 18180292, 22550165]
4. Nkx2-5 (Homeobox protein Nkx-2.5) induces transcription of [this gene product] [ExTRI; PMID 12754203, 15972800]
5. Creb1 (Cyclic AMP-responsive element-binding protein 1) induces transcription of [this gene product] [GEREDB; PMID 12851713]
6. Fli1 (Friend leukemia integration 1 transcription factor) induces transcription of [this gene product] [ExTRI; PMID 16740692]
7. Hesx1 (Homeobox expressed in ES cells 1) induces transcription of [this gene product] [ExTRI; PMID 15972800]
8. Hopx (Homeodomain-only protein) induces transcription of [this gene product] [ExTRI; PMID 15972800]
9. Myod1 (Myoblast determination protein 1) induces transcription of [this gene product] [ExTRI; PMID 19723804]
10. Nfat5 (Nuclear factor of activated T-cells 5) induces transcription of [this gene product] [ExTRI; PMID 16173919]
11. Transcription factors without a cited paper, each regulates transcription of [this gene product]: Atf2, Glyr1, Hmbox1, Kmt2b, Nr5a2, Zeb1, Znf318 [ReMap, DoRothEA confidence D]; Ctcf [ARACNe-GTEx, PAZAR, DoRothEA confidence D]; E2f1 [ENCODE-proximal]; E2f4, Egr1, Gata2, Mitf, Tfap2c [PAZAR, DoRothEA confidence D]; Ets1 [PAZAR, ReMap, DoRothEA confidence B]; Tfdp1 [ARACNe-GTEx, ReMap, DoRothEA confidence C]

Target: Dhx9
Identifier: A0A087WPL5